One subsystem of Gut microbiome atlas model msp_1148, a genome-scale metabolic model of unclassified Bacteroides (metagenomic species pangenome msp_1148): 6 reactions.
The model file names no subsystems; reactions are grouped by the subsystem or pathway that their identifiers have in BiGG, VMH, KEGG or MetaCyc, so a group may be only a fragment of its pathway.

1. beta-D-Galactosyl-1,4-beta-D-glucosylceramide galactohydrolase, EC 3.2.1.23
   H2O + LacCer → beta D-Galactose + Glucocerebroside  (cytosol)

2. D-Glucosyl-N-acylsphingosine glucohydrolase, EC 3.2.1.45
   H2O + Glucocerebroside → D-Glucose + Ceramide  (cytosol)

3. Acylneuraminyl hydrolase, EC 3.2.1.18
   H2O + GM4 → Neu5Ac + Cerebroside  (cytosol)

4. Sulfatide sulfohydrolase, EC 3.1.6.1, 3.1.6.8
   H2O + Sulfatide → Sulfate + H+ + Cerebroside  (cytosol)

5. beta-D-Galactosyl-1,4-beta-D-glucosylceramide galactohydrolase, EC 3.2.1.23
   H2O + LacCer → Galactose + Glucocerebroside  (cytosol)

6. Digalactosylceramide galactohydrolase, EC 3.2.1.22
   H2O + Digalactosylceramide → Galactose + Cerebroside  (cytosol)

Subsystem: Sphingolipid metabolism